FCGRT: predicted functional interactions
Reactome functional interaction network. Organism: Homo sapiens.

FCGRT has a predicted functional interaction (classifier score) with HLA-E (0.89).